A KEGG organism pathway
Organism: Yinghuangia sp. ASG 101 (Prokaryotes > Bacteria > Actinomycetota > Yinghuangia)
The steps and any description are KEGG's general ones. This genome's genes are matched to them by orthology.

Reaction sequence 1 (genes listed for only part of it)
1) Acetyl-CoA => Pyruvate. 2 Reduced ferredoxin + Acetyl-CoA + CO2 + 2 H+ <=> 2 Oxidized ferredoxin + Pyruvate + CoA (R01196, EC 1.2.7.11). Catalysed by 2-oxoglutarate/2-oxoacid ferredoxin oxidoreductase subunit alpha: LO772_14470; 2-oxoglutarate/2-oxoacid ferredoxin oxidoreductase subunit beta: LO772_14475.
2) Pyruvate => Phosphoenolpyruvate. ATP + Pyruvate + Orthophosphate <=> AMP + Phosphoenolpyruvate + Diphosphate (R00206, EC 2.7.9.1). Catalysed by pyruvate, orthophosphate dikinase: ppdK (LO772_23595).
3) Phosphoenolpyruvate => Oxaloacetate. Reaction R00345. No gene is listed for this step.
  Alternative to steps 2-3: Pyruvate => Oxaloacetate. ATP + Pyruvate + HCO3- <=> ADP + Orthophosphate + Oxaloacetate (R00344, EC 6.4.1.1). Catalysed by pyruvate carboxylase: LO772_08750.
4) Oxaloacetate => (S)-Malate. (S)-Malate + NAD+ <=> Oxaloacetate + NADH + H+ (R00342, EC 1.1.1.37). Catalysed by malate dehydrogenase: LO772_13610.
5) (S)-Malate <=> Fumarate. (S)-Malate <=> Fumarate + H2O (R01082, EC 4.2.1.2). Catalysed by fumarate hydratase, class I: LO772_20935; fumarate hydratase, class II: LO772_20900.
6) Fumarate <=> Succinate. Quinone + Succinate <=> Hydroquinone + Fumarate (R02164, EC 1.3.5.1). Catalysed by succinate dehydrogenase flavoprotein subunit: LO772_01770, sdhA (LO772_13325), LO772_21150; succinate dehydrogenase iron-sulfur subunit: LO772_01775, LO772_13330, LO772_21145; succinate dehydrogenase cytochrome b subunit: LO772_01765, sdhC (LO772_13315); succinate dehydrogenase membrane anchor subunit: LO772_13320.
7) Succinate => Succinyl-CoA. ATP + Succinate + CoA <=> ADP + Orthophosphate + Succinyl-CoA (R00405, EC 6.2.1.5). Catalysed by succinyl-CoA synthetase alpha subunit: sucD (LO772_13690); succinyl-CoA synthetase beta subunit: sucC (LO772_13695).
8) Succinyl-CoA => 2-Oxoglutarate. 2 Reduced ferredoxin + Succinyl-CoA + CO2 + 2 H+ <=> 2 Oxidized ferredoxin + 2-Oxoglutarate + CoA (R01197, EC 1.2.7.11, 1.2.7.3). Catalysed by 2-oxoglutarate/2-oxoacid ferredoxin oxidoreductase subunit alpha: LO772_14470; 2-oxoglutarate/2-oxoacid ferredoxin oxidoreductase subunit beta: LO772_14475.
9) 2-Oxoglutarate => Isocitrate. Isocitrate + NADP+ <=> 2-Oxoglutarate + CO2 + NADPH + H+ (R00267, EC 1.1.1.42). Catalysed by isocitrate dehydrogenase: LO772_28445.
10) Isocitrate => cis-Aconitate. Isocitrate <=> cis-Aconitate + H2O (R01900, EC 4.2.1.3). Catalysed by aconitate hydratase A / 2-methylisocitrate dehydratase: acnA (LO772_09510), LO772_32340.
11) cis-Aconitate => Citrate. Citrate <=> cis-Aconitate + H2O (R01325, EC 4.2.1.3). Catalysed by aconitate hydratase A / 2-methylisocitrate dehydratase: acnA, LO772_32340.
12) Citrate => (3S)-Citryl-CoA. Reaction R01322. No gene is listed for this step.
13) (3S)-Citryl-CoA => Oxaloacetate + Acetyl-CoA. Reaction R00354. No gene is listed for this step.

Further reactions
  Acetyl-CoA => Malonyl-CoA. ATP + Acetyl-CoA + HCO3- <=> ADP + Orthophosphate + Malonyl-CoA (R00742, EC 6.4.1.2). Catalysed by acetyl-CoA carboxylase, biotin carboxylase subunit: LO772_28910.
  (S)-Methylmalonyl-CoA => (R)-Methylmalonyl-CoA. (R)-Methylmalonyl-CoA <=> (S)-Methylmalonyl-CoA (R02765, EC 5.1.99.1). Catalysed by methylmalonyl-CoA/ethylmalonyl-CoA epimerase: mce (LO772_11885).
  (R)-Methylmalonyl-CoA <=> Succinyl-CoA (R00833, EC 5.4.99.2). Catalysed by methylmalonyl-CoA mutase: scpA (LO772_13305), LO772_13310.
  2-Methylfumaryl-CoA <=> 3-Methylfumaryl-CoA (R09283, EC 5.4.1.3). Catalysed by 2-methylfumaryl-CoA isomerase: LO772_33375, LO772_34925.
  3-Methylfumaryl-CoA => (3S)-Citramalyl-CoA. 3-Methylfumaryl-CoA + H2O <=> (3S)-Citramalyl-CoA (R09282, EC 4.2.1.153). Catalysed by 3-methylfumaryl-CoA hydratase: LO772_34930.
  Acetoacetyl-CoA => Acetyl-CoA. 2 Acetyl-CoA <=> CoA + Acetoacetyl-CoA (R00238, EC 2.3.1.9). Catalysed by acetyl-CoA C-acetyltransferase: LO772_02215, LO772_06225, LO772_11880, LO772_12395, LO772_18495, LO772_20420, LO772_20670, LO772_27835, LO772_31195, LO772_31220, LO772_31330, LO772_32310, LO772_33385, LO772_35110.
  10-Formyltetrahydrofolate => 5,10-Methenyltetrahydrofolate. 5,10-Methenyltetrahydrofolate + H2O <=> 10-Formyltetrahydrofolate + H+ (R01655, EC 3.5.4.9). Catalysed by methylenetetrahydrofolate dehydrogenase (NADP+) / methenyltetrahydrofolate cyclohydrolase: LO772_13645.
  5,10-Methenyltetrahydrofolate => 5,10-Methylenetetrahydrofolate. 5,10-Methylenetetrahydrofolate + NADP+ <=> 5,10-Methenyltetrahydrofolate + NADPH (R01220, EC 1.5.1.5). Catalysed by methylenetetrahydrofolate dehydrogenase (NADP+) / methenyltetrahydrofolate cyclohydrolase: LO772_13645.
  5,10-Methylenetetrahydrofolate => 5-Methyltetrahydrofolate. 5-Methyltetrahydrofolate + NAD+ <=> 5,10-Methylenetetrahydrofolate + NADH + H+ (R07168, EC 1.5.1.54). Catalysed by methylenetetrahydrofolate reductase (NADH): metF (LO772_24440).
  Acetyl phosphate <=> Acetate. ATP + Acetate <=> ADP + Acetyl phosphate (R00315, EC 2.7.2.1). Catalysed by acetate kinase: LO772_03455.
  Acetate => Acetyl-CoA. ATP + Acetate + CoA <=> AMP + Diphosphate + Acetyl-CoA (R00235, EC 6.2.1.1). Catalysed by acetyl-CoA synthetase: acs (LO772_19220).

The pathway described above: Carbon fixation pathways in prokaryotes - Yinghuangia sp. ASG 101
KEGG pathway yia00720
Class: Metabolism > Energy metabolism

Carbon fixation is an important pathway for autotrophs living in various environments. Plants and cyanobacteria fix CO2 as organic compounds using solar energy mainly by the reductive pentose phosphate cycle (also called Calvin cycle, Calvin-Benson cycle, or Calvin-Benson-Bassham cycle). There are, at least, five additional carbon fixation pathways known to exist in autotrophic bacteria and archaea, which differ in reducing compounds, energy source, and oxygen sensitivity of enzymes. (i) The reductive citric acid cycle (Arnon-Buchanan cycle) is found in microaerophiles and anaerobes, such as green sulfur bacteria. In one complete turn of this cycle, four molecules of CO2 are fixed by the enzymes that are sensitive to oxygen, resulting in the production of one molecule of oxaloacetate, which is itself an intermediate of the cycle. (ii) The reductive acetyl-CoA pathway (Wood-Ljungdahl pathway) is found in strictly anaerobic bacteria and archaea (Proteobacteria, Planctomycetes, Spirochaetes, and Euryarchaeota), some of which are methane-forming. A bifunctional enzyme, carbon monoxide dehydrogenase/acetyl-CoA synthase, catalyzes the reactions from CO2 to CO and from CO2 to a methyl group, and then to generate acetyl-CoA. (iii) The 3-hydroxypropionate bicycle is found in some green non-sulphur bacteria of the family Chloroflexaceae. In one complete turn of this bicycle, three molecules of bicarbonate are converted into one molecule of pyruvate. In addition, this bicycle provides the secondary benefit of useful intermediates for biosynthesis: acetyl-CoA, glyoxylate, and succinyl-CoA. (iv) The hydroxypropionate-hydroxybutyrate cycle is found in aerobic Crenarchaeota, Acidianus, Metallosphaera, and Sulfolobales. Some of the intermediates and the carboxylation reactions are the same as in the 3-hydroxypropionate bicycle. One complete turn of this cycle generates two molecules of acetyl-CoA, one of which is reutilized in the the cycle and the other is removed for cell material biosynthesis. (v) The dicarboxylate-hydroxybutyrate cycle was named after its intermediates: succinate (a kind of dicarboxylate) and hydroxybutyrate. This cycle has been found only in Ignicoccus hospitals, a strictly anaerobic hyperthermophilic archaea. Recent genome study suggests that this cycle may exist in Desulfurococcales (to which Ignicoccus belongs) and Thermoproteales (a taxon close to the origin of archaea). The first half of the cycle, from acetyl-CoA to succinate-CoA, corresponds to the reductive citric acid cycle and the latter half of the cycle, from succinate-CoA to two molecules of acetyl-CoA, corresponds to the hydroxypropionate-hydroxybutyrate cycle.
